EMBL GEMs Sphingomonas pruni NBRC 15498: Transport, Inner Membrane
Organism: Sphingomonas pruni NBRC 15498
123 reactions and 41 genes.
The model file names no subsystems; reactions are grouped by the subsystem or pathway that their identifiers have in BiGG, VMH, KEGG or MetaCyc, so a group may be only a fragment of its pathway.

1. 2-Acyl-sn-glycero-3-phosphatidate (n-C12:0) transporter via facilitated diffusion (periplasm) (2AGPA120tipp)
   2-dodecanoyl-sn-glycerol 3-phosphate [periplasm] => 2-dodecanoyl-sn-glycerol 3-phosphate [cytosol]

2. 2-Acyl-sn-glycero-3-phosphatidate (n-C14:0) transporter via facilitated diffusion (periplasm) (2AGPA140tipp)
   2-tetradecanoyl-sn-glycerol 3-phosphate [periplasm] => 2-tetradecanoyl-sn-glycerol 3-phosphate [cytosol]

3. 2-Acyl-sn-glycero-3-phosphatidate (n-C14:1) transporter via facilitated diffusion (periplasm) (2AGPA141tipp)
   2-tetradec-7-enoyl-sn-glycerol 3-phosphate [periplasm] => 2-tetradec-7-enoyl-sn-glycerol 3-phosphate [cytosol]

4. 2-Acyl-sn-glycero-3-phosphatidate (n-C16:0) transporter via facilitated diffusion (periplasm) (2AGPA160tipp)
   2-hexadecanoyl-sn-glycerol 3-phosphate [periplasm] => 2-hexadecanoyl-sn-glycerol 3-phosphate [cytosol]

5. 2-Acyl-sn-glycero-3-phosphatidate (n-C16:1) transporter via facilitated diffusion (periplasm) (2AGPA161tipp)
   2-hexadec-9-enoyl-sn-glycerol 3-phosphate [periplasm] => 2-hexadec-9-enoyl-sn-glycerol 3-phosphate [cytosol]

6. 2-Acyl-sn-glycero-3-phosphatidate (n-C18:0) transporter via facilitated diffusion (periplasm) (2AGPA180tipp)
   2-octadecanoyl-sn-glycerol 3-phosphate [periplasm] => 2-octadecanoyl-sn-glycerol 3-phosphate [cytosol]

7. 2-Acyl-sn-glycero-3-phosphatidate (n-C18:1) transporter via facilitated diffusion (periplasm) (2AGPA181tipp)
   2-octadec-11-enoyl-sn-glycerol 3-phosphate [periplasm] => 2-octadec-11-enoyl-sn-glycerol 3-phosphate [cytosol]

8. 2-Acyl-sn-glycero-3-phosphoethanolamine (n-C12:0) transporter via facilitated diffusion (periplasm) (2AGPE120tipp)
   2-Acyl-sn-glycero-3-phosphoethanolamine (n-C12:0) [periplasm] => 2-Acyl-sn-glycero-3-phosphoethanolamine (n-C12:0) [cytosol]

9. 2-Acyl-sn-glycero-3-phosphoethanolamine (n-C14:0) transporter via facilitated diffusion (periplasm) (2AGPE140tipp)
   2-Acyl-sn-glycero-3-phosphoethanolamine (n-C14:0) [periplasm] => 2-Acyl-sn-glycero-3-phosphoethanolamine (n-C14:0) [cytosol]

10. 2-Acyl-sn-glycero-3-phosphoethanolamine (n-C14:1) transporter via facilitated diffusion (periplasm) (2AGPE141tipp)
   2-Acyl-sn-glycero-3-phosphoethanolamine (n-C14:1) [periplasm] => 2-Acyl-sn-glycero-3-phosphoethanolamine (n-C14:1) [cytosol]

11. 2-Acyl-sn-glycero-3-phosphoethanolamine (n-C16:0) transporter via facilitated diffusion (periplasm) (2AGPE160tipp)
   2-Acyl-sn-glycero-3-phosphoethanolamine (n-C16:0) [periplasm] => 2-Acyl-sn-glycero-3-phosphoethanolamine (n-C16:0) [cytosol]

12. 2-Acyl-sn-glycero-3-phosphoethanolamine (n-C16:1) transporter via facilitated diffusion (periplasm) (2AGPE161tipp)
   2-Acyl-sn-glycero-3-phosphoethanolamine (n-C16:1) [periplasm] => 2-Acyl-sn-glycero-3-phosphoethanolamine (n-C16:1) [cytosol]

13. 2-Acyl-sn-glycero-3-phosphoethanolamine (n-C18:0) transporter via facilitated diffusion (periplasm) (2AGPE180tipp)
   2-Acyl-sn-glycero-3-phosphoethanolamine (n-C18:0) [periplasm] => 2-Acyl-sn-glycero-3-phosphoethanolamine (n-C18:0) [cytosol]

14. 2-Acyl-sn-glycero-3-phosphoethanolamine (n-C18:1) transporter via facilitated diffusion (periplasm) (2AGPE181tipp)
   2-Acyl-sn-glycero-3-phosphoethanolamine (n-C18:1) [periplasm] => 2-Acyl-sn-glycero-3-phosphoethanolamine (n-C18:1) [cytosol]

15. 2-Acyl-sn-glycero-3-phosphoglycerol (n-C12:0) transporter via facilitated diffusion (periplasm) (2AGPG120tipp)
   2-Acyl-sn-glycero-3-phosphoglycerol (n-C12:0) [periplasm] => 2-Acyl-sn-glycero-3-phosphoglycerol (n-C12:0) [cytosol]

16. 2-Acyl-sn-glycero-3-phosphoglycerol (n-C14:0) transporter via facilitated diffusion (periplasm) (2AGPG140tipp)
   2-Acyl-sn-glycero-3-phosphoglycerol (n-C14:0) [periplasm] => 2-Acyl-sn-glycero-3-phosphoglycerol (n-C14:0) [cytosol]

17. 2-Acyl-sn-glycero-3-phosphoglycerol (n-C14:1) transporter via facilitated diffusion (periplasm) (2AGPG141tipp)
   2-Acyl-sn-glycero-3-phosphoglycerol (n-C14:1) [periplasm] => 2-Acyl-sn-glycero-3-phosphoglycerol (n-C14:1) [cytosol]

18. 2-Acyl-sn-glycero-3-phosphoglycerol (n-C16:0) transporter via facilitated diffusion (periplasm) (2AGPG160tipp)
   2-Acyl-sn-glycero-3-phosphoglycerol (n-C16:0) [periplasm] => 2-Acyl-sn-glycero-3-phosphoglycerol (n-C16:0) [cytosol]

19. 2-Acyl-sn-glycero-3-phosphoglycerol (n-C16:1) transporter via facilitated diffusion (periplasm) (2AGPG161tipp)
   2-Acyl-sn-glycero-3-phosphoglycerol (n-C16:1) [periplasm] => 2-Acyl-sn-glycero-3-phosphoglycerol (n-C16:1) [cytosol]

20. 2-Acyl-sn-glycero-3-phosphoglycerol (n-C18:0) transporter via facilitated diffusion (periplasm) (2AGPG180tipp)
   2-Acyl-sn-glycero-3-phosphoglycerol (n-C18:0) [periplasm] => 2-Acyl-sn-glycero-3-phosphoglycerol (n-C18:0) [cytosol]

21. 2-Acyl-sn-glycero-3-phosphoglycerol (n-C18:1) transporter via facilitated diffusion (periplasm) (2AGPG181tipp)
   2-Acyl-sn-glycero-3-phosphoglycerol (n-C18:1) [periplasm] => 2-Acyl-sn-glycero-3-phosphoglycerol (n-C18:1) [cytosol]

22. 4 hydroxyphenylacetate transport in via proton symport periplasm (4HOXPACt2pp)
   H+ [periplasm] + 4-Hydroxyphenylacetate [periplasm] => H+ [cytosol] + 4-Hydroxyphenylacetate [cytosol]
   Genes: WP_066586841.1

23. N-Acetyl-D-glucosamine transport via PEP:Pyr PTS  (periplasm) (ACGAptspp)
   Phosphoenolpyruvate [cytosol] + N-Acetyl-D-glucosamine [periplasm] => N-Acetyl-D-glucosamine 6-phosphate [cytosol] + Pyruvate [cytosol]
   Genes: WP_066583121.1 and WP_066588600.1 and WP_066589814.1

24. Acetate reversible transport via proton symport (periplasm) (ACt2rpp)
   Acetate [periplasm] + H+ [periplasm] <=> Acetate [cytosol] + H+ [cytosol]
   Genes: WP_066588632.1

25. D-alanyl-D-alanine (DalaDala) transport via ABC system (periplasm) (ALAALAabcpp)
   ATP [cytosol] + H2O [cytosol] + D-Alanyl-D-alanine [periplasm] => ADP [cytosol] + D-Alanyl-D-alanine [cytosol] + H+ [cytosol] + Phosphate [cytosol]

26. L-arabinose transport via proton antiport (periplasm) (ARBt3ipp)
   L-Arabinose [cytosol] + H+ [periplasm] => H+ [cytosol] + L-Arabinose [periplasm]
   Genes: WP_066591821.1

27. Arginine/agmatine antiport (periplasm) (ARGAGMt7pp)
   Agmatine [cytosol] + L-Arginine [periplasm] <=> L-Arginine [cytosol] + Agmatine [periplasm]
   Genes: WP_084251143.1

28. Arsenite transporter via sodium antiport (periplasm) (ASO3t4pp)
   Arsenite [cytosol] + Sodium [periplasm] => Sodium [cytosol] + Arsenite [periplasm]
   Genes: WP_066585724.1

29. Aspartate transport via proton symport (2 H) (periplasm) (ASPt2_2pp)
   L-Aspartate [periplasm] + 2 H+ [periplasm] => L-Aspartate [cytosol] + 2 H+ [cytosol]
   Genes: WP_066588632.1

30. L-aspartate transport in via proton symport (periplasm) (ASPt2pp)
   L-Aspartate [periplasm] + H+ [periplasm] => L-Aspartate [cytosol] + H+ [cytosol]
   Genes: WP_066583721.1 or WP_066590508.1

31. Benzoate transport in via proton symport (periplasm) (BZt1pp)
   H+ [periplasm] + Benzoate [periplasm] => H+ [cytosol] + Benzoate [cytosol]
   Genes: WP_066588632.1 or WP_084250926.1

32. Cadmium (Cd+2) transport out via proton antiport (periplasm) (CD2t4pp)
   Cadmium [cytosol] + H+ [periplasm] + Potassium [periplasm] => H+ [cytosol] + Potassium [cytosol] + Cadmium [periplasm]
   Genes: WP_066589540.1 and WP_066589805.1 and WP_066593415.1 and WP_084251083.1

33. Cellobiose transport via PEPPyr PTS (CELBpts)
   Phosphoenolpyruvate [cytosol] + Cellobiose [extracellular space] => Pyruvate [cytosol] + 6pgg c [cytosol]

34. CITt kt (CITt_kt)
   Citrate [periplasm] + H+ [periplasm] => Citrate [cytosol] + H+ [cytosol]
   Genes: WP_066590039.1

35. CO2 transporter via diffusion (periplasm) (CO2tpp)
   CO2 [periplasm] <=> CO2 [cytosol]
   Genes: none (spontaneous)

36. Cobalt transport out via proton antiporter (periplasm) (COBALTt4pp)
   Co2+ [cytosol] + H+ [periplasm] + Potassium [periplasm] => H+ [cytosol] + Potassium [cytosol] + Co2+ [periplasm]
   Genes: WP_066589540.1 and WP_066589805.1 and WP_066593415.1 and WP_084251083.1

37. Conyferyl alcohol transport via diffusion   periplasm (CONFRLtpp)
   Coniferol [periplasm] <=> Coniferol [cytosol]

38. P-cresol transport out via proton antiport (periplasm) (CRESt2ipp)
   P-Cresol [cytosol] + H+ [periplasm] => H+ [cytosol] + P-Cresol [periplasm]

39. L-carnitine outward transport (H+ antiport) (CRNt2rpp)
   L-Carnitine [periplasm] + H+ [periplasm] <=> L-Carnitine [cytosol] + H+ [cytosol]
   Genes: WP_066590039.1

40. D-alanine transport in via proton symport (periplasm) (DALAt2pp)
   D-Alanine [periplasm] + H+ [periplasm] => D-Alanine [cytosol] + H+ [cytosol]

41. D-arabinose transport via proton antiport (periplasm) (DARBt3ipp)
   H+ [periplasm] + D Arabinose [cytosol] => H+ [cytosol] + D Arabinose [periplasm]
   Genes: WP_066590305.1 or WP_066591821.1

42. Ethanol reversible transport via diffusion (periplasm) (ETOHtrpp)
   Ethanol [periplasm] <=> Ethanol [cytosol]
   Genes: none (spontaneous)

43. Fatty-acid--CoA ligase (isobutanoate transport via vectoral Co-A coupling) (FACOAL40It2pp)
   ATP [cytosol] + CoA [cytosol] + H+ [periplasm] + Isobutyrate [periplasm] => AMP [cytosol] + H+ [cytosol] + Diphosphate [cytosol] + Isobutyryl-CoA [cytosol]
   Genes: WP_066584764.1

44. Fatty-acid--CoA ligase (butanoate transport via vectoral Co-A coupling) (FACOAL40t2pp)
   ATP [cytosol] + CoA [cytosol] + Butyrate (n-C4:0) [periplasm] + H+ [periplasm] => AMP [cytosol] + Butanoyl-CoA [cytosol] + H+ [cytosol] + Diphosphate [cytosol]
   Genes: WP_066584764.1

45. Fatty-acid--CoA ligase (isovalerate transport via vectoral Co-A coupling) (FACOAL50It2pp)
   ATP [cytosol] + CoA [cytosol] + H+ [periplasm] + 3-Methylbutanoic acid [periplasm] => AMP [cytosol] + H+ [cytosol] + Diphosphate [cytosol] + Isovaleryl-CoA [cytosol]
   Genes: WP_066584764.1

46. Iron (III) transport via ABC system (GTP) (periplasm) (FE3Gabcpp)
   GTP [cytosol] + H2O [cytosol] + Fe3+ [periplasm] => Fe3+ [cytosol] + GDP [cytosol] + H+ [cytosol] + Phosphate [cytosol]
   Genes: WP_066590128.1

47. Enterochelin transport (secretion) (FEENTERtpp)
   Enterochelin [cytosol] + H+ [periplasm] => H+ [cytosol] + Enterochelin [periplasm]
   Genes: WP_066587192.1

48. L-fucose transport via proton symport (periplasm) (FUCtpp)
   L-Fucose [periplasm] + H+ [periplasm] <=> L-Fucose [cytosol] + H+ [cytosol]
   Genes: WP_066585376.1

49. Fumarate transport via proton symport (2 H) (periplasm) (FUMt2_2pp)
   Fumarate [periplasm] + 2 H+ [periplasm] => Fumarate [cytosol] + 2 H+ [cytosol]
   Genes: WP_066588632.1

50. D-galacturonate transport via proton symport, reversible (periplasm) (GALURt2rpp)
   D-Galacturonate [periplasm] + H+ [periplasm] <=> D-Galacturonate [cytosol] + H+ [cytosol]
   Genes: WP_066586386.1 or WP_066590286.1

51. D-gluconate transport via proton symport, reversible (periplasm) (GLCNt2rpp)
   D-Gluconate [periplasm] + H+ [periplasm] <=> D-Gluconate [cytosol] + H+ [cytosol]
   Genes: WP_066587652.1

52. D-glucose transport in via proton symport (periplasm) (GLCt2pp)
   D-Glucose [periplasm] + H+ [periplasm] => D-Glucose [cytosol] + H+ [cytosol]
   Genes: WP_066592389.1

53. D-glucuronate transport via proton symport, reversible (periplasm) (GLCURt2rpp)
   D-Glucuronate [periplasm] + H+ [periplasm] <=> D-Glucuronate [cytosol] + H+ [cytosol]
   Genes: WP_066586386.1 or WP_066590286.1

54. L-glutamate transport via proton symport, reversible (periplasm) (GLUt2rpp)
   L-Glutamate [periplasm] + H+ [periplasm] <=> L-Glutamate [cytosol] + H+ [cytosol]
   Genes: WP_066583721.1 or WP_066590508.1

55. Glycerol transport via channel (periplasm) (GLYCtpp)
   Glycerol [cytosol] <=> Glycerol [periplasm]
   Genes: none (spontaneous)

56. Guanine transport via diffusion (periplasm) (GUAtpp)
   Guanine [periplasm] <=> Guanine [cytosol]

57. H2O transport via diffusion (periplasm) (H2Otpp)
   H2O [periplasm] <=> H2O [cytosol]
   Genes: WP_066590498.1 (can also be spontaneous)

58. H2s transport (periplasm) (H2St1pp)
   Hydrogen sulfide [cytosol] => Hydrogen sulfide [periplasm]
   Genes: none (spontaneous)

59. 3-hydroxycinnamic acid transport via proton symport, reversible (periplasm) (HCINNMt2rpp)
   3-hydroxycinnamic acid [periplasm] + H+ [periplasm] <=> 3-hydroxycinnamic acid [cytosol] + H+ [cytosol]
   Genes: WP_066584237.1

60. Hexanoate transport via proton symport, reversible (periplasm) (HEXt2rpp)
   H+ [periplasm] + Hexanoate (n-C6:0) [periplasm] <=> H+ [cytosol] + Hexanoate (n-C6:0) [cytosol]

61. 3-(3-hydroxyphenyl)propionate transport via proton symport, reversible (periplasm) (HPPPNt2rpp)
   3-(3-hydroxy-phenyl)propionate [periplasm] + H+ [periplasm] <=> 3-(3-hydroxy-phenyl)propionate [cytosol] + H+ [cytosol]
   Genes: WP_066584237.1

62. ICITt kt (ICITt_kt)
   H+ [periplasm] + Isocitrate [periplasm] <=> H+ [cytosol] + Isocitrate [cytosol]
   Genes: WP_066590039.1

63. Na+/myo-inositol symporter (periplasm) (INOSTt4pp)
   Myo-Inositol [periplasm] + Sodium [periplasm] => Myo-Inositol [cytosol] + Sodium [cytosol]
   Genes: WP_066585798.1

64. Lactose transport via proton aniport (periplasm) (LCTSt3ipp)
   Lactose [cytosol] + H+ [periplasm] => H+ [cytosol] + Lactose [periplasm]
   Genes: WP_066591821.1

65. D-Malate transport via proton symport (2 H) (periplasm) (MALDt2_2pp)
   2 H+ [periplasm] + D-Malate [periplasm] => 2 H+ [cytosol] + D-Malate [cytosol]
   Genes: WP_066588632.1

66. Malate transport via proton symport (2 H) (periplasm) (MALt2_2pp)
   2 H+ [periplasm] + L-Malate [periplasm] => 2 H+ [cytosol] + L-Malate [cytosol]
   Genes: WP_066588632.1

67. Methanol reversible transport via diffusion (periplasm) (MEOHtrpp)
   Methanol [periplasm] <=> Methanol [cytosol]
   Genes: none (spontaneous)

68. Methanesulfonate transport via ABC system (periplasm) (MSO3abcpp)
   ATP [cytosol] + H2O [cytosol] + Methanesulfonate [periplasm] => ADP [cytosol] + H+ [cytosol] + Methanesulfonate [cytosol] + Phosphate [cytosol]

69. Nickel transport out via antiport (periplasm) (NI2t4pp)
   Nickel [cytosol] + H+ [periplasm] + Potassium [periplasm] => H+ [cytosol] + Potassium [cytosol] + Nickel [periplasm]
   Genes: WP_066589540.1 and WP_066589805.1 and WP_066593415.1 and WP_084251083.1

70. Oxaloacetate transport via proton symport 2 H  periplasm (OAAt2_2pp)
   2 H+ [periplasm] + Oxaloacetate [periplasm] => 2 H+ [cytosol] + Oxaloacetate [cytosol]
   Genes: WP_066588632.1

71. Orotate transport via proton symport (2 H) (periplasm) (OROTt2_2pp)
   2 H+ [periplasm] + Orotate [periplasm] => 2 H+ [cytosol] + Orotate [cytosol]
   Genes: WP_066588632.1

72. Oxalate:Formate antiporter (periplasm) (OXFOt4pp)
   Formate [cytosol] + Oxalate [periplasm] <=> Oxalate [cytosol] + Formate [periplasm]

73. Phosphatidate transport via ABC system (n-C12:0, periplasm) (PA120abcpp)
   ATP [cytosol] + H2O [cytosol] + 1,2-didodecanoyl-sn-glycerol 3-phosphate [cytosol] => ADP [cytosol] + H+ [cytosol] + Phosphate [cytosol] + 1,2-didodecanoyl-sn-glycerol 3-phosphate [periplasm]
   Genes: WP_066589114.1 or WP_066593365.1

74. Phosphatidate transport via ABC system (n-C14:0, periplasm) (PA140abcpp)
   ATP [cytosol] + H2O [cytosol] + 1,2-ditetradecanoyl-sn-glycerol 3-phosphate [cytosol] => ADP [cytosol] + H+ [cytosol] + Phosphate [cytosol] + 1,2-ditetradecanoyl-sn-glycerol 3-phosphate [periplasm]
   Genes: WP_066589114.1 or WP_066593365.1

75. Phosphatidate transport via ABC system (n-C14:1, periplasm) (PA141abcpp)
   ATP [cytosol] + H2O [cytosol] + 1,2-ditetradec-7-enoyl-sn-glycerol 3-phosphate [cytosol] => ADP [cytosol] + H+ [cytosol] + Phosphate [cytosol] + 1,2-ditetradec-7-enoyl-sn-glycerol 3-phosphate [periplasm]
   Genes: WP_066589114.1 or WP_066593365.1

76. Phosphatidate transport via ABC system (n-C16:0, periplasm) (PA160abcpp)
   ATP [cytosol] + H2O [cytosol] + 1,2-dihexadecanoyl-sn-glycerol 3-phosphate [cytosol] => ADP [cytosol] + H+ [cytosol] + Phosphate [cytosol] + 1,2-dihexadecanoyl-sn-glycerol 3-phosphate [periplasm]
   Genes: WP_066589114.1 or WP_066593365.1

77. Phosphatidate transport via ABC system (n-C16:1, periplasm) (PA161abcpp)
   ATP [cytosol] + H2O [cytosol] + 1,2-dihexadec-9-enoyl-sn-glycerol 3-phosphate [cytosol] => ADP [cytosol] + H+ [cytosol] + Phosphate [cytosol] + 1,2-dihexadec-9-enoyl-sn-glycerol 3-phosphate [periplasm]
   Genes: WP_066589114.1 or WP_066593365.1

78. Phosphatidate transport via ABC system (n-C18:0, periplasm) (PA180abcpp)
   ATP [cytosol] + H2O [cytosol] + 1,2-dioctadecanoyl-sn-glycerol 3-phosphate [cytosol] => ADP [cytosol] + H+ [cytosol] + Phosphate [cytosol] + 1,2-dioctadecanoyl-sn-glycerol 3-phosphate [periplasm]
   Genes: WP_066589114.1 or WP_066593365.1

79. Phosphatidate transport via ABC system (n-C18:1, periplasm) (PA181abcpp)
   ATP [cytosol] + H2O [cytosol] + 1,2-dioctadec-11-enoyl-sn-glycerol 3-phosphate [cytosol] => ADP [cytosol] + H+ [cytosol] + Phosphate [cytosol] + 1,2-dioctadec-11-enoyl-sn-glycerol 3-phosphate [periplasm]
   Genes: WP_066589114.1 or WP_066593365.1

80. Phenylacetic acid transport via sodium symport MSF (PACt3)
   Sodium [periplasm] + Phenylacetic acid [periplasm] <=> Sodium [cytosol] + Phenylacetic acid [cytosol]

81. Phosphatidylethanolamine transport via ABC system (n-C12:0, periplasm) (PE120abcpp)
   ATP [cytosol] + H2O [cytosol] + Phosphatidylethanolamine (didodecanoyl, n-C12:0) [cytosol] => ADP [cytosol] + H+ [cytosol] + Phosphate [cytosol] + Phosphatidylethanolamine (didodecanoyl, n-C12:0) [periplasm]
   Genes: WP_066589114.1 or WP_066593365.1

82. Phosphatidylethanolamine transport via ABC system (n-C14:0, periplasm) (PE140abcpp)
   ATP [cytosol] + H2O [cytosol] + Phosphatidylethanolamine (ditetradecanoyl, n-C14:0) [cytosol] => ADP [cytosol] + H+ [cytosol] + Phosphate [cytosol] + Phosphatidylethanolamine (ditetradecanoyl, n-C14:0) [periplasm]
   Genes: WP_066589114.1 or WP_066593365.1

83. Phosphatidylethanolamine transport via ABC system (n-C14:1, periplasm) (PE141abcpp)
   ATP [cytosol] + H2O [cytosol] + Phosphatidylethanolamine (ditetradec-7-enoyl, n-C14:1) [cytosol] => ADP [cytosol] + H+ [cytosol] + Phosphate [cytosol] + Phosphatidylethanolamine (ditetradec-7-enoyl, n-C14:1) [periplasm]
   Genes: WP_066589114.1 or WP_066593365.1

84. Phosphatidylethanolamine transport via ABC system (n-C16:0, periplasm) (PE160abcpp)
   ATP [cytosol] + H2O [cytosol] + Phosphatidylethanolamine (dihexadecanoyl, n-C16:0) [cytosol] => ADP [cytosol] + H+ [cytosol] + Phosphate [cytosol] + Phosphatidylethanolamine (dihexadecanoyl, n-C16:0) [periplasm]
   Genes: WP_066589114.1 or WP_066593365.1

85. Phosphatidylethanolamine transport via ABC system (n-C16:1, periplasm) (PE161abcpp)
   ATP [cytosol] + H2O [cytosol] + Phosphatidylethanolamine (dihexadec-9enoyl, n-C16:1) [cytosol] => ADP [cytosol] + H+ [cytosol] + Phosphate [cytosol] + Phosphatidylethanolamine (dihexadec-9enoyl, n-C16:1) [periplasm]
   Genes: WP_066589114.1 or WP_066593365.1

86. Phosphatidylethanolamine transport via ABC system (n-C18:0, periplasm) (PE180abcpp)
   ATP [cytosol] + H2O [cytosol] + Phosphatidylethanolamine (dioctadecanoyl, n-C18:0) [cytosol] => ADP [cytosol] + H+ [cytosol] + Phosphate [cytosol] + Phosphatidylethanolamine (dioctadecanoyl, n-C18:0) [periplasm]
   Genes: WP_066589114.1 or WP_066593365.1

87. Phosphatidylethanolamine transport via ABC system (n-C18:1, periplasm) (PE181abcpp)
   ATP [cytosol] + H2O [cytosol] + Phosphatidylethanolamine (dioctadec-11-enoyl, n-C18:1) [cytosol] => ADP [cytosol] + H+ [cytosol] + Phosphate [cytosol] + Phosphatidylethanolamine (dioctadec-11-enoyl, n-C18:1) [periplasm]
   Genes: WP_066589114.1 or WP_066593365.1

88. Phosphatidylglycerol transport via ABC system (n-C12:0, periplasm) (PG120abcpp)
   ATP [cytosol] + H2O [cytosol] + Phosphatidylglycerol (didodecanoyl, n-C12:0) [cytosol] => ADP [cytosol] + H+ [cytosol] + Phosphate [cytosol] + Phosphatidylglycerol (didodecanoyl, n-C12:0) [periplasm]
   Genes: WP_066589114.1 or WP_066593365.1

89. Phosphatidylglycerol transport via ABC system (n-C14:0, periplasm) (PG140abcpp)
   ATP [cytosol] + H2O [cytosol] + Phosphatidylglycerol (ditetradecanoyl, n-C14:0) [cytosol] => ADP [cytosol] + H+ [cytosol] + Phosphate [cytosol] + Phosphatidylglycerol (ditetradecanoyl, n-C14:0) [periplasm]
   Genes: WP_066589114.1 or WP_066593365.1

90. Phosphatidylglycerol transport via ABC system (n-C14:1, periplasm) (PG141abcpp)
   ATP [cytosol] + H2O [cytosol] + Phosphatidylglycerol (ditetradec-7-enoyl, n-C14:1) [cytosol] => ADP [cytosol] + H+ [cytosol] + Phosphate [cytosol] + Phosphatidylglycerol (ditetradec-7-enoyl, n-C14:1) [periplasm]
   Genes: WP_066589114.1 or WP_066593365.1

91. Phosphatidylglycerol transport via ABC system (n-C16:0, periplasm) (PG160abcpp)
   ATP [cytosol] + H2O [cytosol] + Phosphatidylglycerol (dihexadecanoyl, n-C16:0) [cytosol] => ADP [cytosol] + H+ [cytosol] + Phosphate [cytosol] + Phosphatidylglycerol (dihexadecanoyl, n-C16:0) [periplasm]
   Genes: WP_066589114.1 or WP_066593365.1

92. Phosphatidylglycerol transport via ABC system (n-C16:1, periplasm) (PG161abcpp)
   ATP [cytosol] + H2O [cytosol] + Phosphatidylglycerol (dihexadec-9-enoyl, n-C16:1) [cytosol] => ADP [cytosol] + H+ [cytosol] + Phosphate [cytosol] + Phosphatidylglycerol (dihexadec-9-enoyl, n-C16:1) [periplasm]
   Genes: WP_066589114.1 or WP_066593365.1

93. Phosphatidylglycerol transport via ABC system (n-C18:0, periplasm) (PG180abcpp)
   ATP [cytosol] + H2O [cytosol] + Phosphatidylglycerol (dioctadecanoyl, n-C18:0) [cytosol] => ADP [cytosol] + H+ [cytosol] + Phosphate [cytosol] + Phosphatidylglycerol (dioctadecanoyl, n-C18:0) [periplasm]
   Genes: WP_066589114.1 or WP_066593365.1

94. Phosphatidylglycerol transport via ABC system (n-C18:1, periplasm) (PG181abcpp)
   ATP [cytosol] + H2O [cytosol] + Phosphatidylglycerol (dioctadec-11-enoyl, n-C18:1) [cytosol] => ADP [cytosol] + H+ [cytosol] + Phosphate [cytosol] + Phosphatidylglycerol (dioctadec-11-enoyl, n-C18:1) [periplasm]
   Genes: WP_066589114.1 or WP_066593365.1

95. Phosphatidylglycerophosphate transport via ABC system (n-C12:0, periplasm) (PGP120abcpp)
   ATP [cytosol] + H2O [cytosol] + Phosphatidylglycerophosphate (didodecanoyl, n-C12:0) [cytosol] => ADP [cytosol] + H+ [cytosol] + Phosphate [cytosol] + Phosphatidylglycerophosphate (didodecanoyl, n-C12:0) [periplasm]
   Genes: WP_066589114.1 or WP_066593365.1

96. Phosphatidylglycerophosphate transport via ABC system (n-C14:0, periplasm) (PGP140abcpp)
   ATP [cytosol] + H2O [cytosol] + Phosphatidylglycerophosphate (ditetradecanoyl, n-C14:0) [cytosol] => ADP [cytosol] + H+ [cytosol] + Phosphate [cytosol] + Phosphatidylglycerophosphate (ditetradecanoyl, n-C14:0) [periplasm]
   Genes: WP_066589114.1 or WP_066593365.1

97. Phosphatidylglycerophosphate transport via ABC system (n-C14:1, periplasm) (PGP141abcpp)
   ATP [cytosol] + H2O [cytosol] + Phosphatidylglycerophosphate (ditetradec-7-enoyl, n-C14:1) [cytosol] => ADP [cytosol] + H+ [cytosol] + Phosphate [cytosol] + Phosphatidylglycerophosphate (ditetradec-7-enoyl, n-C14:1) [periplasm]
   Genes: WP_066589114.1 or WP_066593365.1

98. Phosphatidylglycerophosphate transport via ABC system (n-C16:0, periplasm) (PGP160abcpp)
   ATP [cytosol] + H2O [cytosol] + Phosphatidylglycerophosphate (dihexadecanoyl, n-C16:0) [cytosol] => ADP [cytosol] + H+ [cytosol] + Phosphate [cytosol] + Phosphatidylglycerophosphate (dihexadecanoyl, n-C16:0) [periplasm]
   Genes: WP_066589114.1 or WP_066593365.1

99. Phosphatidylglycerophosphate transport via ABC system (n-C16:1, periplasm) (PGP161abcpp)
   ATP [cytosol] + H2O [cytosol] + Phosphatidylglycerophosphate (dihexadec-9-enoyl, n-C16:1) [cytosol] => ADP [cytosol] + H+ [cytosol] + Phosphate [cytosol] + Phosphatidylglycerophosphate (dihexadec-9-enoyl, n-C16:1) [periplasm]
   Genes: WP_066589114.1 or WP_066593365.1

100. Phosphatidylglycerophosphate transport via ABC system (n-C18:0, periplasm) (PGP180abcpp)
   ATP [cytosol] + H2O [cytosol] + Phosphatidylglycerophosphate (dioctadecanoyl, n-C18:0) [cytosol] => ADP [cytosol] + H+ [cytosol] + Phosphate [cytosol] + Phosphatidylglycerophosphate (dioctadecanoyl, n-C18:0) [periplasm]
   Genes: WP_066589114.1 or WP_066593365.1

101. Phosphatidylglycerophosphate transport via ABC system (n-C18:1, periplasm) (PGP181abcpp)
   ATP [cytosol] + H2O [cytosol] + Phosphatidylglycerophosphate (dioctadec-11-enoyl, n-C18:1) [cytosol] => ADP [cytosol] + H+ [cytosol] + Phosphate [cytosol] + Phosphatidylglycerophosphate (dioctadec-11-enoyl, n-C18:1) [periplasm]
   Genes: WP_066589114.1 or WP_066593365.1

102. Inorganic diphosphatase (one proton translocation) (periplasm) (PPA_1pp), EC 3.6.1.1
   H2O [cytosol] + Diphosphate [cytosol] => 2 Phosphate [cytosol] + H+ [periplasm]
   Genes: WP_066590809.1

103. Na+/Propionate symporter (periplasm) (PPAt4pp)
   Sodium [periplasm] + Propionate (n-C3:0) [periplasm] => Sodium [cytosol] + Propionate (n-C3:0) [cytosol]

104. L-Prolinylglycine (Pro-Gly) transport via ABC system (periplasm) (PROGLYabcpp)
   ATP [cytosol] + H2O [cytosol] + L-Prolinylglycine [periplasm] => ADP [cytosol] + H+ [cytosol] + Phosphate [cytosol] + L-Prolinylglycine [cytosol]

105. L-proline reversible transport via proton symport (periplasm) (PROt2rpp)
   H+ [periplasm] + L-Proline [periplasm] <=> H+ [cytosol] + L-Proline [cytosol]
   Genes: WP_066590039.1

106. D-ribose transport via ABC system (periplasm) (RIBabcpp), EC 3.6.3.17
   ATP [cytosol] + H2O [cytosol] + D-Ribose [periplasm] => ADP [cytosol] + H+ [cytosol] + Phosphate [cytosol] + D-Ribose [cytosol]
   Genes: WP_066587674.1

107. Shikimate transport in via proton symport (periplasm) (SKMt2pp)
   H+ [periplasm] + Shikimate [periplasm] => H+ [cytosol] + Shikimate [cytosol]
   Genes: WP_084250856.1

108. UHBZ1t LPAREN pp RPAREN (UHBZ1t_pp)
   H+ [periplasm] + 4-Hydroxybenzoate [periplasm] <=> 4-Hydroxybenzoate [cytosol] + H+ [cytosol]
   Genes: WP_066585465.1

109. Vanillateproton symport transport (VANKpp)
   H+ [periplasm] + Vanillate [periplasm] <=> H+ [cytosol] + Vanillate [cytosol]
   Genes: WP_066585487.1

110. Vanillinproton symport transport (VNLNpp)
   H+ [periplasm] + Vanillin [periplasm] <=> H+ [cytosol] + Vanillin [cytosol]
   Genes: WP_066585487.1

111. Zinc transport out via antiport (periplasm) (ZN2t4pp)
   Zinc [cytosol] + H+ [periplasm] + Potassium [periplasm] => H+ [cytosol] + Potassium [cytosol] + Zinc [periplasm]
   Genes: WP_066589540.1 and WP_066589805.1 and WP_066593415.1 and WP_084251083.1

112. Arsenate reversible transport via symport (periplasm) (ASO4rt2rpp)
   H+ [periplasm] + Arsenate [periplasm] <=> Arsenate [cytosol] + H+ [cytosol]
   Genes: WP_066589322.1

113. Arsenate transporter via sodium antiport (periplasm) (ASO4t4pp)
   Arsenate [cytosol] + Sodium [periplasm] => Sodium [cytosol] + Arsenate [periplasm]
   Genes: WP_066585724.1

114. D-carnitine outward transport (H+ antiport) (CRNDt2rpp)
   D-Carnitine [periplasm] + H+ [periplasm] <=> D-Carnitine [cytosol] + H+ [cytosol]
   Genes: WP_066590039.1

115. L-carnitine/D-carnitine antiporter (periplasm) (CRNt8pp)
   D-Carnitine [cytosol] + L-Carnitine [periplasm] => L-Carnitine [cytosol] + D-Carnitine [periplasm]

116. Iron (II) transport via ABC system (GTP) (periplasm) (FE2Gabcpp)
   GTP [cytosol] + H2O [cytosol] + Fe2+ [periplasm] => Fe2+ [cytosol] + GDP [cytosol] + H+ [cytosol] + Phosphate [cytosol]
   Genes: WP_066590128.1

117. Iron(II) transport out via antiport (periplasm) (FE2t4pp)
   Fe2+ [cytosol] + H+ [periplasm] + Potassium [periplasm] => H+ [cytosol] + Potassium [cytosol] + Fe2+ [periplasm]
   Genes: WP_066589540.1 and WP_066589805.1 and WP_066593415.1 and WP_084251083.1

118. Indole transport via proton symport, irreversible (periplasm) (INDOLEt2pp)
   H+ [cytosol] + Indole [cytosol] => H+ [periplasm] + Indole [periplasm]
   Genes: WP_066584527.1 or (WP_066584527.1 and WP_066584530.1) or (WP_066584527.1 and WP_066584530.1 and WP_066584798.1)

119. Indole transport via proton symport, reversible (periplasm) (INDOLEt2rpp)
   H+ [periplasm] + Indole [periplasm] <=> H+ [cytosol] + Indole [cytosol]

120. Melibiose transport in via symport (periplasm) (MELIBt2pp)
   H+ [periplasm] + Melibiose [periplasm] => H+ [cytosol] + Melibiose [cytosol]
   Genes: WP_066585736.1 or WP_066592914.1

121. Melibiose transport in via antiport (periplasm) (MELIBt3ipp)
   Melibiose [cytosol] + H+ [periplasm] => H+ [cytosol] + Melibiose [periplasm]
   Genes: WP_066591821.1

122. Succinate transport via proton symport (2 H) (periplasm) (SUCCt2_2pp)
   2 H+ [periplasm] + Succinate [periplasm] => 2 H+ [cytosol] + Succinate [cytosol]
   Genes: WP_066588632.1

123. Succinate transport out via proton antiport (periplasm) (SUCCt3pp)
   Succinate [cytosol] + H+ [periplasm] => H+ [cytosol] + Succinate [periplasm]

Genes: WP_066586841.1, WP_066583121.1, WP_066588600.1, WP_066589814.1, WP_066588632.1, WP_066591821.1, WP_084251143.1, WP_066585724.1, WP_066589322.1, WP_066583721.1, WP_066590508.1, WP_084250926.1, WP_066589540.1, WP_066589805.1, WP_066593415.1, WP_084251083.1, WP_066590039.1, WP_066590305.1, WP_066584764.1, WP_066590128.1, WP_066587192.1, WP_066585376.1, WP_066586386.1, WP_066590286.1, WP_066587652.1, WP_066592389.1, WP_066590498.1, WP_066584237.1, WP_066584527.1, WP_066584530.1, WP_066584798.1, WP_066585798.1, WP_066585736.1, WP_066592914.1, WP_066589114.1, WP_066593365.1, WP_066590809.1, WP_066587674.1, WP_084250856.1, WP_066585465.1, WP_066585487.1